Type II secretion/Type IV pili in Janibacter indicus YFY001

Genome GCF_001889125.1 (Actinomycetota); 1 of 27 orthologous groups present.

- GspO, Type II secretion system/type IV prepilin peptidase GspO/PulO/PilD (COG1989): ASJ30_RS10215 (WP_072624996.1, 214 aa)
Not found in this genome: EpsS (COG6003), FimT (COG4970), GspC (COG3031), GspD (COG1450), GspE (COG2804), GspF (COG1459), GspL (COG4972), GspM (COG3166), GspN (COG6001), GspO (COG2165), GspS (COG6002), ComE (COG4796), PulJ (COG4795), PilO (COG3167), FimV (COG3170), PilA (COG4969), PilE (COG4968), PilF (COG3063), PilJ (COG6004), PilT (COG2805), PilV (COG4967), PilW (COG4966), PilX (COG4726), PilY1 (COG3419), PilX2 (COG6006), PilY2 (COG6005)
